[NiFe] hydrogenase maturation in Saccharomonospora azurea NA-128

Class: Protein modification. Proteins placed by automatic annotation (unreviewed entries).

Member. Genes: SacazDRAFT_03617 (H8G901)
  C-terminal L-cysteinyl-[HypE protein] + carbamoyl phosphate + ATP + H2O = C-terminal S-carboxamide-L-cysteinyl-[HypE protein] + AMP + phosphate + diphosphate + H(+) [RHEA:55636]
